Organism: Anthoceros agrestis
Source: MapMan bin assignment (PLAZA 5.0)

Genes assigned to this bin (1):
- AagrBONN_evm.TU.Sc2ySwM_344.1925

MapMan bin: Lipid metabolism > phytosterol biosynthesis > phytosterol esterification > phospholipid:sterol acyltransferase
Identifier: 5.5.4.1
Parent bin: Lipid metabolism > phytosterol biosynthesis > phytosterol esterification
